D-ribose degradation in Rubripirellula amarantea

Class: Carbohydrate metabolism. Proteins placed by automatic annotation (unreviewed entries).

Sub-pathway: D-ribose 5-phosphate from beta-D-ribopyranose
Step 1 of 2: D-ribose pyranase (EC 5.4.99.62). Genes: rbsD (Pla22_25020, A0A5C5WW92)
  beta-D-ribopyranose = beta-D-ribofuranose [RHEA:25432]
Step 2 of 2: ribokinase (EC 2.7.1.15). Genes: rbsK (Pla22_25070, A0A5C5WXX4)
  D-ribose + ATP = D-ribose 5-phosphate + ADP + H(+) [RHEA:13697]
